Nucleotide metabolism > purines > catabolism > NSH1-NSH2 nucleoside hydrolase heterodimer
Lonicera japonica, MapMan bin assignment (PLAZA 5.0)

Identifier: 6.1.5.3
Parent bin: Nucleotide metabolism > purines > catabolism
Child terms with annotated genes: Nucleotide metabolism > purines > catabolism > NSH1-NSH2 nucleoside hydrolase heterodimer > component NSH1 (1); Nucleotide metabolism > purines > catabolism > NSH1-NSH2 nucleoside hydrolase heterodimer > component NSH2 (1)

Nucleotide metabolism > purines > catabolism > NSH1-NSH2 nucleoside hydrolase heterodimer > component NSH1 (1):
Lj3A999T42

Nucleotide metabolism > purines > catabolism > NSH1-NSH2 nucleoside hydrolase heterodimer > component NSH2 (1):
Lj1A1221G57
